# Starch and sucrose metabolism - Malassezia japonica
KEGG pathway mjp00500
Organism: Malassezia japonica (Eukaryotes > Fungi > Basidiomycetes > Malasseziomycetes)
Genes are placed on KEGG's reference pathway by orthology. The organism may not use every step.
Only part of this genome's gene assignments is listed here.
Class: Metabolism > Carbohydrate metabolism

Reactions
* UDP-glucose + D-Glucose 6-phosphate => alpha,alpha'-Trehalose 6-phosphate. UDP-glucose + alpha-D-Glucose 6-phosphate <=> UDP + alpha,alpha'-Trehalose 6-phosphate (R02737, EC 2.4.1.15). Catalysed by trehalose 6-phosphate synthase/phosphatase: MJAP1_001854 (85225503).
* alpha,alpha'-Trehalose 6-phosphate => alpha,alpha-Trehalose. alpha,alpha'-Trehalose 6-phosphate + H2O <=> alpha,alpha-Trehalose + Orthophosphate (R02778, EC 3.1.3.12). Catalysed by trehalose 6-phosphate synthase/phosphatase: MJAP1_001854.
